Organism: Mesorhizobium amorphae CCNWGS0123. Proteins placed by automatic annotation (unreviewed entries).

Sub-pathway: D-glyceraldehyde 3-phosphate and glycerone phosphate from D-glucose
Step 2 of 4: glucose-6-phosphate isomerase (EC 5.3.1.9). Genes: pgi (MEA186_16647, G6YBK3)
  alpha-D-glucose 6-phosphate = beta-D-fructose 6-phosphate [RHEA:11816]
Step 3 of 4: diphosphate--fructose-6-phosphate 1-phosphotransferase (EC 2.7.1.90). Genes: pfp (MEA186_14027, G6YA33)
  beta-D-fructose 6-phosphate + diphosphate = beta-D-fructose 1,6-bisphosphate + phosphate + H(+) [RHEA:13613]
Step 4 of 4: fructose-bisphosphate aldolase (EC 4.1.2.13). Genes: MEA186_06665 (G6Y5X3), MEA186_12253 (G6Y931)
  beta-D-fructose 1,6-bisphosphate = D-glyceraldehyde 3-phosphate + dihydroxyacetone phosphate [RHEA:14729]

Sub-pathway: D-glyceraldehyde 3-phosphate from glycerone phosphate
Step 1 of 1: triose-phosphate isomerase (EC 5.3.1.1). Genes: tpiA (MEA186_12243, G6Y929), tpiA (MEA186_27195, G6YHH1)
  D-glyceraldehyde 3-phosphate = dihydroxyacetone phosphate [RHEA:18585]

Sub-pathway: pyruvate from D-glyceraldehyde 3-phosphate
Step 2 of 5: phosphoglycerate kinase (EC 2.7.2.3). Genes: pgk (MEA186_06670, G6Y5X4)
  (2R)-3-phosphoglycerate + ATP = (2R)-3-phospho-glyceroyl phosphate + ADP [RHEA:14801]
Step 3 of 5: phosphoglycerate mutase (2,3-diphosphoglycerate-dependent) (EC 5.4.2.11); phosphoglycerate mutase (2,3-diphosphoglycerate-independent) (EC 5.4.2.12). Genes: gpmA (MEA186_27925, G6YHW5)
  (2R)-2-phosphoglycerate = (2R)-3-phosphoglycerate [RHEA:15901]
Step 4 of 5: phosphopyruvate hydratase (EC 4.2.1.11). Genes: eno (MEA186_28187, G6YI17)
  (2R)-2-phosphoglycerate = phosphoenolpyruvate + H2O [RHEA:10164]
Step 5 of 5: pyruvate kinase (EC 2.7.1.40). Genes: sat (MEA186_04586, G6Y4Q8), MEA186_20529 (G6YDR3)
  pyruvate + ATP = phosphoenolpyruvate + ADP + H(+) [RHEA:18157]

Pathway: glycolysis (carbohydrate degradation) in Mesorhizobium amorphae CCNWGS0123.
